Osmoregulated periplasmic glucan (OPG) biosynthesis in Rhodovulum marinum

Class: Glycan metabolism. Proteins placed by automatic annotation (unreviewed entries).

Other members. Genes: EV662_102497 (A0A4R2Q4C7)
